Sulfur metabolism in Macaca mulatta
Subsystem of 9544 (GEMsforTrophicLevels), a genome-scale metabolic model of Macaca mulatta. It holds 9 reactions and 9 genes.

reaction | equation | compartment | EC | gene rule | PMID
HMR_3861 | 3-sulfinoalanine + AKG + H+ -> 3-sulfinylpyruvic acid + glutamate | cytosol | 2.6.1.1 | GOT1 | -
HMR_3851 | 3-sulfinylpyruvic acid + H2O -> H+ + pyruvate + sulfite | cytosol | - | - | -
HMR_3866 | 3-sulfinylpyruvic acid + H2O -> H+ + pyruvate + sulfite | mitochondria | - | - | -
Histamine N-Methyltransferase | SAM + THF -> 5-methyl-THF + SAH | cytosol | 2.1.1.8 | ENSMMUG00000006918 | -
HMR_4187 | H2O + PAPS -> adenylyl sulfate + Pi | cytosol | 3.1.3.7 | BPNT2 or BPNT1 | 10224133
HMR_4188 | 2 H+ + 4 NADPH + PAPS -> activated sulphur + 3 H2O + 4 NADP+ + PAP | cytosol | - | - | -
HMR_4084 | H2O + PAP -> AMP + Pi | cytosol | 3.1.3.7 | BPNT2 or BPNT1 | 10224133
S-Adenosyl-L-Methionine:Sarcosine N-Methyltransferase | dimethylglycine + H+ + SAH -> SAM + sarcosine | cytosol | 1.5.8.4 | DMGDH or SARDH | -
HMR_4842 | SAM -> activated methyl group + SAH | cytosol | 1.2.1.5 | ALDH3A1 or ALDH1A3 or ALDH3B2 | -

Genes: GOT1, ENSMMUG00000006918, BPNT2, BPNT1, DMGDH, SARDH, ALDH3A1, ALDH1A3, ALDH3B2